PpGpp biosynthesis in Desulforamulus ruminis DSM 2154

Class: Purine metabolism. Proteins placed by automatic annotation (unreviewed entries).

Sub-pathway: ppGpp from GTP
Step 1 of 2: GTP diphosphokinase (EC 2.7.6.5). Genes: Desru_3270 (F6DVL6)
  GTP + ATP = guanosine 3'-diphosphate 5'-triphosphate + AMP [RHEA:22088]
